# Mannose type O-glycan biosynthesis - Antiquaquibacter oligotrophicus
KEGG pathway aog00515
Organism: Antiquaquibacter oligotrophicus (Prokaryotes > Bacteria > Actinomycetota > Antiquaquibacter)
Projected from a reference pathway through KEGG orthologs, so not all of it need apply to this organism.
Class: Metabolism > Glycan biosynthesis and metabolism

## Reactions
  Dolichyl phosphate D-mannose + [Protein]-L-serine => (Man)1 (Ser/Thr)1. Dolichyl phosphate D-mannose + [Protein]-L-serine <=> Dolichyl phosphate + G13027 (R07620, EC 2.4.1.109). Catalysed by dolichyl-phosphate-mannose-protein mannosyltransferase: LH407_03855.
